Fructose and mannose metabolism in Mycobacterium avium 104
Subsystem of AGORA2 Mycobacterium avium 104, a genome-scale metabolic model of Mycobacterium avium 104, version 2.01. It holds 14 reactions and 28 genes.
Reactions are grouped by the subsystem they have in other AGORA2 strains.

- ATP + Erythritol <-> ADP + D-Erythritol 4-phosphate in the cytoplasm. ATP:erythritol 4-phosphotransferase, encoded by WP_009974637.1 or MAV_RS01955.
- D-Mannitol + Nicotinamide adenine dinucleotide <-> D-Fructose + proton + Nicotinamide adenine dinucleotide - reduced in the cytoplasm. D-mannitol dehydrogenase (EC 1.1.1.67, 1.1.1.11), encoded by MAV_RS23255 or MAV_RS05040 or WP_011726281.1 or WP_003877478.1.
- ATP + D-Fructose -> ADP + D-Fructose 6-phosphate + proton in the cytoplasm. Hexokinase (D-Fructose:ATP) (EC 2.7.1.1, 2.7.1.4), encoded by MAV_RS05035.
- ADP + D-Fructose 6-phosphate <-> AMP + D-Fructose 1,6-bisphosphate + proton in the cytoplasm. ADP:D-fructose-6-phosphate 1-phosphotransferase, encoded by WP_033722264.1 or MAV_RS08345 or WP_009976513.1 or MAV_RS01675 or WP_029245623.1 or WP_009975181.1.
- D-Fructose 6-phosphate + hydrogenphosphate -> Acetyl phosphate + D-Erythrose 4-phosphate + Water in the cytoplasm. D-Fructose-6-phosphate D-erythrose-4-phosphate-lyase (EC 4.1.2.22), encoded by MAV_RS13615.
- D-Mannose 6-phosphate <-> D-Fructose 6-phosphate in the cytoplasm. Mannose-6-Phosphate Isomerase (EC 5.3.1.8), encoded by MAV_RS20240 or WP_003874557.1.
- ATP + D-Fructose -> ADP + D-Fructose 1-phosphate + proton in the cytoplasm. Ketohexokinase (EC 2.7.1.3), encoded by MAV_RS05820.
- D-glucose <-> D-Fructose in the cytoplasm. xylose isomerase (EC 5.3.1.5), encoded by WP_011723321.1 or MAV_RS05115 or WP_011723919.1.
- D-Mannitol + Nicotinamide adenine dinucleotide <-> proton + D-Mannose + Nicotinamide adenine dinucleotide - reduced in the cytoplasm. mannitol:NAD+ 1-oxidoreductase, encoded by WP_033720318.1.
- D-Mannose 1-phosphate <-> D-Mannose 6-phosphate in the cytoplasm. Phosphomannomutase (EC 5.4.2.8), encoded by WP_011725984.1 or MAV_RS20555.
- L-Rhamnulose 1-phosphate <-> Dihydroxyacetone phosphate + (S)-lactaldehyde in the cytoplasm. Rhamnulose-1-phosphate aldolase (EC 4.1.2.19), encoded by MAV_RS13615.
- Nicotinamide adenine dinucleotide + D-glucitol -> D-Fructose + proton + Nicotinamide adenine dinucleotide - reduced in the cytoplasm. D-Sorbitol Dehydrogenase (D-Fructose Producing) (EC 1.1.1.14, 1.1.1.15), encoded by MAV_RS02585 or MAV_RS20025.
- Water + Nicotinamide adenine dinucleotide + Salicylaldehyde <-> 2 proton + Nicotinamide adenine dinucleotide - reduced + Salicylic acid, o-Hydroxybenzoic acid in the cytoplasm. salicylaldehyde:NAD+ oxidoreductase, encoded by WP_011723527.1 or MAV_RS01895.
- ATP + D-Glyceraldehyde -> ADP + Glyceraldehyde 3-phosphate + proton in the cytoplasm. Triokinase (EC 2.7.1.28), encoded by MAV_RS10910.

Genes: WP_033722264.1, MAV_RS08345, WP_009976513.1, MAV_RS01675, WP_029245623.1, WP_009975181.1, WP_009974637.1, MAV_RS01955, MAV_RS13615, MAV_RS05035, MAV_RS05820, MAV_RS20240, WP_003874557.1, MAV_RS23255, MAV_RS05040, WP_011726281.1, WP_003877478.1, WP_033720318.1, WP_011725984.1, MAV_RS20555, MAV_RS02585, MAV_RS20025, WP_011723527.1, MAV_RS01895, MAV_RS10910, WP_011723321.1, MAV_RS05115, WP_011723919.1